GPC4
Organism: Callithrix jacchus

Ligands in cell-cell communication lists:
BPI: listed by ConnectomeDB2025; inferred from the human pair; PMID 18055828
COL18A1: listed by ConnectomeDB2025; inferred from the human pair; PMID 11336704
FGF2: listed by ConnectomeDB2025; inferred from the human pair; PMID 11066092
LRRTM4: listed by ConnectomeDB2025; inferred from the human pair; PMID 23911103